Threonine and Lysine Metabolism in Andreprevotia lacus DSM 23236
Subsystem of EMBL GEMs Andreprevotia lacus DSM 23236, a genome-scale metabolic model of Andreprevotia lacus DSM 23236. It holds 13 reactions and 17 genes.
The model file names no subsystems; reactions are grouped by the subsystem or pathway that their identifiers have in BiGG, VMH, KEGG or MetaCyc, so a group may be only a fragment of its pathway.

- L-Aspartate 4-semialdehyde + NADP+ + Phosphate <=> 4-Phospho-L-aspartate + H+ + NADPH in the cytosol. Aspartate-semialdehyde dehydrogenase (EC 1.2.1.11), encoded by WP_084090054.1 or WP_084091258.1.
- L-Aspartate + ATP <=> 4-Phospho-L-aspartate + ADP in the cytosol. Aspartate kinase (EC 2.7.2.4), encoded by WP_084089164.1.
- L-Allo-threonine + NADP+ <=> L-2-Amino-3-oxobutanoate + H+ + NADPH in the cytosol. L-allo-threonine dehydrogenase (EC 1.1.1.381), encoded by WP_084091940.1.
- L-Aspartate 4-semialdehyde + Pyruvate => 2,3-Dihydrodipicolinate + H+ + 2 H2O in the cytosol. Dihydrodipicolinate synthase, encoded by WP_084090846.1.
- 2,3-Dihydrodipicolinate + H+ + NADPH => NADP+ + 2,3,4,5-Tetrahydrodipicolinate in the cytosol. Dihydrodipicolinate reductase (NADPH) (EC 1.3.1.26), encoded by WP_084091076.1.
- H2O + Succinyl-CoA + 2,3,4,5-Tetrahydrodipicolinate => CoA + N-Succinyl-2-L-amino-6-oxoheptanedioate in the cytosol. Tetrahydrodipicolinate succinylase (EC 2.3.1.117), encoded by WP_084090781.1.
- 2-Oxoglutarate + N-Succinyl-LL-2,6-diaminoheptanedioate <=> L-Glutamate + N-Succinyl-2-L-amino-6-oxoheptanedioate in the cytosol. Succinyldiaminopimelate transaminase (EC 2.6.1.17), encoded by WP_084089973.1 or WP_084090772.1 or WP_084090782.1 or WP_084092579.1.
- ATP + L-Homoserine => ADP + H+ + O-Phospho-L-homoserine in the cytosol. Homoserine kinase (EC 2.7.1.39), encoded by WP_084089878.1.
- H2O + O-Phospho-L-homoserine => Phosphate + L-Threonine in the cytosol. Threonine synthase (EC 4.2.3.1), encoded by WP_084093022.1.
- H2O + N-Succinyl-LL-2,6-diaminoheptanedioate => LL-2,6-Diaminoheptanedioate + Succinate in the cytosol. Succinyl-diaminopimelate desuccinylase (EC 3.5.1.18), encoded by WP_084089155.1.
- LL-2,6-Diaminoheptanedioate <=> Meso-2,6-Diaminoheptanedioate in the cytosol. Diaminopimelate epimerase (EC 5.1.1.7), encoded by WP_084092862.1.
- Meso-2,6-Diaminoheptanedioate + H+ => CO2 + L-Lysine in the cytosol. Diaminopimelate decarboxylase (EC 4.1.1.20), encoded by WP_084090072.1.
- H+ + L-Lysine => 1,5-Diaminopentane + CO2 in the cytosol. Lysine decarboxylase (EC 4.1.1.18), encoded by WP_084089931.1.